A KEGG organism pathway
Organism: Mycobacteroides abscessus subsp. massiliense CCUG 48898 = JCM 15300 (Prokaryotes > Bacteria > Actinomycetota > Mycobacteroides)
The steps and any description are KEGG's general ones. This genome's genes are matched to them by orthology.

## Reactions
* L-4-Hydroxyphenylglycine + L-Arginine + L-Serine => Nocardicin G. 5 ATP + 3 L-4-Hydroxyphenylglycine + L-Arginine + L-Serine + H2O <=> 5 AMP + 5 Diphosphate + Nocardicin G + L-4-Hydroxyphenylglycyl-L-arginine (R10880). Catalysed by MbtH protein: MMASJCM_2205.
* L-Aspartate => 4-Phospho-L-aspartate. ATP + L-Aspartate <=> ADP + 4-Phospho-L-aspartate (R00480, EC 2.7.2.4). Catalysed by aspartate kinase: MMASJCM_0334.
* Sulfate => Adenylyl sulfate. ATP + Sulfate <=> Diphosphate + Adenylyl sulfate (R00529, EC 2.7.7.4). Catalysed by bifunctional enzyme CysN/CysC: MMASJCM_1564, MMASJCM_4268; sulfate adenylyltransferase subunit 1: MMASJCM_1682; sulfate adenylyltransferase subunit 2: MMASJCM_1565, MMASJCM_1683, MMASJCM_4267.
* Pyruvate + L-Aspartate 4-semialdehyde => (2S,4S)-4-Hydroxy-2,3,4,5-tetrahydrodipicolinate. L-Aspartate 4-semialdehyde + Pyruvate <=> (2S,4S)-4-Hydroxy-2,3,4,5-tetrahydrodipicolinate + H2O (R10147, EC 4.3.3.7). Catalysed by 4-hydroxy-tetrahydrodipicolinate synthase: MMASJCM_1072, MMASJCM_3089.
* (2S,4S)-4-Hydroxy-2,3,4,5-tetrahydrodipicolinate => 2,3,4,5-Tetrahydrodipicolinate. 2,3,4,5-Tetrahydrodipicolinate + NAD+ + H2O <=> (2S,4S)-4-Hydroxy-2,3,4,5-tetrahydrodipicolinate + NADH + H+ (R04198, EC 1.17.1.8). Catalysed by 4-hydroxy-tetrahydrodipicolinate reductase: MMASJCM_0717, MMASJCM_3100.
* (2S,4S)-4-Hydroxy-2,3,4,5-tetrahydrodipicolinate => 2,3,4,5-Tetrahydrodipicolinate. 2,3,4,5-Tetrahydrodipicolinate + NADP+ + H2O <=> (2S,4S)-4-Hydroxy-2,3,4,5-tetrahydrodipicolinate + NADPH + H+ (R04199, EC 1.17.1.8). Catalysed by 4-hydroxy-tetrahydrodipicolinate reductase: MMASJCM_0717, MMASJCM_3100.

## Other genes on the map
* MMASJCM_0335: aspartate-semialdehyde dehydrogenase [K00133; EC 1.2.1.11]

Name of this pathway: Monobactam biosynthesis - Mycobacteroides abscessus subsp. massiliense CCUG 48898 = JCM 15300
KEGG pathway mabl00261
Class: Metabolism > Biosynthesis of other secondary metabolites
